UDP-alpha-D-xylose biosynthesis in Flavobacterium johnsoniae UW101

Class: Nucleotide-sugar biosynthesis. Proteins placed by automatic annotation (unreviewed entries).

Other members. Genes: Fjoh_1037 (A5FL45)
